L-proline degradation into L-glutamate in Kribbella capetownensis

Class: Amino-acid degradation. Proteins placed by automatic annotation (unreviewed entries).

Sub-pathway: L-glutamate from L-proline
Step 1 of 2: proline dehydrogenase (EC 1.5.5.2). Genes: E0H75_08435 (A0A4R0K4I5)
  L-proline + a quinone = (S)-1-pyrroline-5-carboxylate + a quinol + H(+) [RHEA:23784]
Step 2 of 2: L-glutamate gamma-semialdehyde dehydrogenase (EC 1.2.1.88). Genes: pruA (E0H75_28235, A0A4R0JIS8)
  L-glutamate 5-semialdehyde + NAD(+) + H2O = L-glutamate + NADH + 2 H(+) [RHEA:30235]
